Pathway: Ether lipid metabolism - Cyclopterus lumpus (lumpfish)
KEGG pathway clum00565
Organism: Cyclopterus lumpus (lumpfish) (Eukaryotes > Animals > Fishes > other Teleostei)
Genes are placed on KEGG's reference pathway by orthology. The organism may not use every step.
Class: Metabolism > Lipid metabolism

[Sulfoglycolipids biosynthesis, ceramide/1-alkyl-2-acylglycerol => sulfatide/seminolipid (module M00067, complete in this genome)]
(1) N-Acylsphingosine => Galactosylceramide. UDP-alpha-D-galactose + N-Acylsphingosine <=> UDP + Galactosylceramide (R01500, EC 2.4.1.47). Catalysed by ceramide galactosyltransferase: ugt8 (117739477).
(2) Galactosylceramide => Sulfatide. 3'-Phosphoadenylyl sulfate + Galactosylceramide <=> Adenosine 3',5'-bisphosphate + Sulfatide (R04017, EC 2.8.2.11). Catalysed by galactosylceramide sulfotransferase: gal3st1a (117736663), 117739520, gal3st1b (117740290).
(3) New starting compound: 1-Alkyl-2-acylglycerol => Galactosyl-1-alkyl-2-acylglycerol. 1-Alkyl-2-acylglycerol + UDP-alpha-D-galactose <=> Galactosyl-1-alkyl-2-acylglycerol + UDP (R10804, EC 2.4.1.47). Catalysed by ceramide galactosyltransferase: ugt8.
(4) Galactosyl-1-alkyl-2-acylglycerol => Seminolipid. 3'-Phosphoadenylyl sulfate + Galactosyl-1-alkyl-2-acylglycerol <=> Adenosine 3',5'-bisphosphate + Seminolipid (R10805, EC 2.8.2.11). Catalysed by galactosylceramide sulfotransferase: gal3st1a, 117739520, gal3st1b.

[Further reactions]
  1-(1-Alkenyl)-sn-glycero-3-phosphocholine => sn-Glycero-3-phosphocholine. 1-(1-Alkenyl)-sn-glycero-3-phosphocholine + H2O <=> Aldehyde + sn-Glycero-3-phosphocholine (R02745, EC 3.3.2.2). Catalysed by alkenylglycerophosphocholine hydrolase: tmem86a (117732400), tmem86b (117734507).
  sn-Glycero-3-phosphoethanolamine => 1-(1-Alkenyl)-sn-glycero-3-phosphoethanolamine. 1-(1-Alkenyl)-sn-glycero-3-phosphoethanolamine + H2O <=> Aldehyde + sn-Glycero-3-phosphoethanolamine (R03415, EC 3.3.2.2). Catalysed by alkenylglycerophosphocholine hydrolase: tmem86a, tmem86b.
  1-(1-Alkenyl)-sn-glycero-3-phosphoethanolamine => O-1-Alk-1-enyl-2-acyl-sn-glycero-3-phosphoethanolamine. Acyl-CoA + 1-(1-Alkenyl)-sn-glycero-3-phosphoethanolamine <=> CoA + O-1-Alk-1-enyl-2-acyl-sn-glycero-3-phosphoethanolamine (R04413, EC 2.3.1.121). Catalysed by lysophospholipid acyltransferase: lpcat4 (117747534).
  O-1-Alk-1-enyl-2-acyl-sn-glycero-3-phosphoethanolamine => 1-(1-Alkenyl)-sn-glycero-3-phosphoethanolamine. O-1-Alk-1-enyl-2-acyl-sn-glycero-3-phosphoethanolamine + H2O <=> 1-(1-Alkenyl)-sn-glycero-3-phosphoethanolamine + Carboxylate (R07379, EC 3.1.1.4). Catalysed by secretory phospholipase A2: 117727018, pla2g12a (117733941), zgc:92162 (117735090), pla2g1b (117736736), 117740588, 117740610, pla2g3 (117740899), proca1 (117741975); phospholipase B1, membrane-associated: 117727743, si:dkey-177p2.18 (117727882), plb1 (117751446), 117751649; cytosolic phospholipase A2: pla2g4ab (117729215), 117734765, 117735020, 117744071, 117744344, 117744375; calcium-independent phospholipase A2: pla2g6 (117730683); HRAS-like suppressor 3: 117737327, plaat1l (117741056), 117751725.
  1-(1-Alkenyl)-sn-glycero-3-phosphoethanolamine => 1-(1-Alkenyl)-sn-glycerol. 1-(1-Alkenyl)-sn-glycero-3-phosphoethanolamine + H2O <=> 1-(1-Alkenyl)-sn-glycerol + Ethanolamine phosphate (R07380, EC 3.1.4.-). Catalysed by ectonucleotide pyrophosphatase/phosphodiesterase family member 6: enpp6 (117737494).
  1-(1-Alkenyl)-sn-glycero-3-phosphoethanolamine => 1-(1-Alkenyl)-sn-glycero-3-phosphate. 1-(1-Alkenyl)-sn-glycero-3-phosphoethanolamine + H2O <=> 1-(1-Alkenyl)-sn-glycero-3-phosphate + Ethanolamine (R07388, EC 3.1.4.39). Catalysed by ectonucleotide pyrophosphatase/phosphodiesterase family member 2: enpp2 (117728148), enpp2l (117739372); lysophospholipase D: gdpd3a (117734453), gdpd1 (117741638).
  O-1-Alk-1-enyl-2-acyl-sn-glycero-3-phosphoethanolamine <=> 1-Alkenyl-2-acylglycerol. O-1-Alk-1-enyl-2-acyl-sn-glycero-3-phosphoethanolamine + CMP <=> 1-Alkenyl-2-acylglycerol + CDP-ethanolamine (R07384, EC 2.7.8.1). Catalysed by ethanolaminephosphotransferase: selenoi (117727674); choline/ethanolamine phosphotransferase: cept1b (117730935).
  O-1-Alk-1-enyl-2-acyl-sn-glycero-3-phosphoethanolamine => 2-Acyl-1-(1-alkenyl)-sn-glycero-3-phosphate. O-1-Alk-1-enyl-2-acyl-sn-glycero-3-phosphoethanolamine + H2O <=> 2-Acyl-1-(1-alkenyl)-sn-glycero-3-phosphate + Ethanolamine (R07385, EC 3.1.4.4). Catalysed by phospholipase D1/2: pld2 (117742717), pld1b (117749432), pld1a (117751095); phospholipase D3/4: pld7 (117737469), pld3 (117741338), 117751394.
  1-Alkyl-2-acetyl-sn-glycerol => 2-Acetyl-1-alkyl-sn-glycero-3-phosphocholine. CDP-choline + 1-Alkyl-2-acetyl-sn-glycerol <=> CMP + 2-Acetyl-1-alkyl-sn-glycero-3-phosphocholine (R04321, EC 2.7.8.2). Catalysed by diacylglycerol cholinephosphotransferase: chpt1 (117725918); choline/ethanolamine phosphotransferase: cept1b.
  2-Acetyl-1-alkyl-sn-glycero-3-phosphocholine => 1-Organyl-2-lyso-sn-glycero-3-phosphocholine. 2-Acetyl-1-alkyl-sn-glycero-3-phosphocholine + H2O <=> 1-Organyl-2-lyso-sn-glycero-3-phosphocholine + Acetate (R04452, EC 3.1.1.47). Catalysed by platelet-activating factor acetylhydrolase: pla2g7 (117727279); platelet-activating factor acetylhydrolase IB subunit alpha: 117741126, pafah1b1b (117742544); platelet-activating factor acetylhydrolase IB subunit beta/gamma: pafah1b2 (117742634), pafah1b3 (117745670).
  1-Organyl-2-lyso-sn-glycero-3-phosphocholine => 2-Acetyl-1-alkyl-sn-glycero-3-phosphocholine. Acetyl-CoA + 1-Organyl-2-lyso-sn-glycero-3-phosphocholine <=> CoA + 2-Acetyl-1-alkyl-sn-glycero-3-phosphocholine (R03437, EC 2.3.1.67). Catalysed by lysophosphatidylcholine acyltransferase / lyso-PAF acetyltransferase: lpcat2 (117725210), lpcat1 (117739384), 117745638; lysophospholipid acyltransferase: lpcat4.
  1-Organyl-2-lyso-sn-glycero-3-phosphocholine => 1-Radyl-2-acyl-sn-glycero-3-phosphocholine. Acyl-CoA + 1-Organyl-2-lyso-sn-glycero-3-phosphocholine <=> CoA + 1-Radyl-2-acyl-sn-glycero-3-phosphocholine (R03438, EC 2.3.1.23). Catalysed by lysophosphatidylcholine acyltransferase / lyso-PAF acetyltransferase: lpcat2, lpcat1, 117745638.
  1-Radyl-2-acyl-sn-glycero-3-phosphocholine => 1-Organyl-2-lyso-sn-glycero-3-phosphocholine. 1-Radyl-2-acyl-sn-glycero-3-phosphocholine + H2O <=> 1-Organyl-2-lyso-sn-glycero-3-phosphocholine + Carboxylate (R07387, EC 3.1.1.4). Catalysed by secretory phospholipase A2: 117727018, pla2g12a, zgc:92162, pla2g1b, 117740588, 117740610, pla2g3, proca1; phospholipase B1, membrane-associated: 117727743, si:dkey-177p2.18, plb1, 117751649; cytosolic phospholipase A2: pla2g4ab, 117734765, 117735020, 117744071, 117744344, 117744375; calcium-independent phospholipase A2: pla2g6; HRAS-like suppressor 3: 117737327, plaat1l, 117751725.
  2-Acyl-1-alkyl-sn-glycero-3-phosphate => 1-Alkyl-2-acylglycerol. 2-Acyl-1-alkyl-sn-glycero-3-phosphate + H2O <=> 1-Alkyl-2-acylglycerol + Orthophosphate (R04162, EC 3.1.3.4). Catalysed by phospholipid phosphatase: plpp3 (117729208), plpp2b (117730172), 117733317, ppap2d (117735318), 117736666, plpp1a (117740340), 117746779, plpp2a (117751333).
  1-Alkyl-2-acylglycerol => 1-Alkyl-2-acylglycerophosphoethanolamine. CDP-ethanolamine + 1-Alkyl-2-acylglycerol <=> CMP + 1-Alkyl-2-acylglycerophosphoethanolamine (R06364, EC 2.7.8.1). Catalysed by ethanolaminephosphotransferase: selenoi; choline/ethanolamine phosphotransferase: cept1b.
  1-Alkyl-2-acylglycerophosphoethanolamine => O-1-Alk-1-enyl-2-acyl-sn-glycero-3-phosphoethanolamine. 1-Alkyl-2-acylglycerophosphoethanolamine + 2 Ferrocytochrome b5 + Oxygen + 2 H+ <=> O-1-Alk-1-enyl-2-acyl-sn-glycero-3-phosphoethanolamine + 2 Ferricytochrome b5 + 2 H2O (R04571, EC 1.14.19.77). Catalysed by plasmanylethanolamine desaturase: peds1b (117734011).
  1-Alkyl-2-acylglycerol => 1-Radyl-2-acyl-sn-glycero-3-phosphocholine. 1-Alkyl-2-acylglycerol + CDP-choline <=> 1-Radyl-2-acyl-sn-glycero-3-phosphocholine + CMP (R07389, EC 2.7.8.2). Catalysed by diacylglycerol cholinephosphotransferase: chpt1; choline/ethanolamine phosphotransferase: cept1b.
  Acylglycerone phosphate => O-Alkylglycerone phosphate. Acylglycerone phosphate + Long-chain alcohol <=> O-Alkylglycerone phosphate + Long-chain acid anion (R04311, EC 2.5.1.26). Catalysed by alkyldihydroxyacetonephosphate synthase: agps (117750192).

[Modules complete in this genome]
  Sulfoglycolipids biosynthesis, ceramide/1-alkyl-2-acylglycerol => sulfatide/seminolipid (M00067)
